One subsystem of 10093 (GEMsforTrophicLevels), a genome-scale metabolic model of Mus pahari: 34 reactions and 10 genes.

reaction | equation | compartment | EC | gene rule | PMID
HMR_2117 | H+ + NADPH + O2 + vitamin D3 -> calcidiol + H2O + NADP+ | mitochondria | 1.14.13.- | LOC110329381 or LOC110322436 | 7937829
HMR_2130 | 23s,25-dihydroxyvitamin D3 + H2O + NADP+ <-> calcidiol + H+ + NADPH + O2 | mitochondria | 1.14.13.- | LOC110329381 or LOC110337006 or Coq6 | 11012668
HMR_2138 | calcidiol + H+ + NADPH + O2 -> (24R)-24,25-dihydroxycalciol + H2O + NADP+ | mitochondria | 1.14.13.126 | LOC110318266 | 12466393, 12485911
HMR_2140 | (24R)-24,25-dihydroxycalciol + H+ + NADH + O2 -> calcitetrol + H2O + NAD+ | mitochondria | 1.14.13.126 | LOC110318266 | -
HMR_2143 | calcitetrol + H+ + NADPH + O2 -> 24-oxo-1alpha,25-dihydroxyvitamin D3 + 2 H2O + NADP+ | mitochondria | 1.14.13.- | LOC110329381 or LOC110337006 or Coq6 | -
HMR_2145 | 24-oxo-1alpha,25-dihydroxyvitamin D3 + H+ + NADPH + O2 -> 24-oxo-1alpha,23,25-trihydroxyvitamin D3 + H2O + NADP+ | mitochondria | 1.14.13.- | LOC110329381 or LOC110337006 or Coq6 | 11012668
HMR_8006 | (24R)-24,25-dihydroxycalciol + H+ + NADPH + O2 -> calcitetrol + H2O + NADP+ | mitochondria | - | - | -
RE1309 | (24R)-24,25-dihydroxycalciol + H+ + NADH + O2 -> 23S,25,26-trihydroxyvitamin D3 + H2O + NAD+ | mitochondria | 3.4.24.16 | LOC110318266 | 11012668
HMR_2134 | 23S,25,26-trihydroxyvitamin D3 + O2 -> 25-hydroxyvitamin D3-26,23-lactol + H2O2 | mitochondria | 1.14.13.- | LOC110329381 or LOC110337006 or Coq6 | 11012668
HMR_2136 | 25-hydroxyvitamin D3-26,23-lactol + O2 -> 25-hydroxyvitamin D3-26,23-lactone + H2O2 | mitochondria | 1.14.13.- | LOC110329381 or LOC110337006 or Coq6 | 11012668
HMR_8008 | calcidiol + H+ + NADPH + O2 -> calcitriol + H2O + NADP+ | mitochondria | - | Gc and Cubn and Lrp2 and LOC110327080 | -
HMR_2132 | 23s,25-dihydroxyvitamin D3 + H+ + NADH + O2 -> 23S,25,26-trihydroxyvitamin D3 + H2O + NAD+ | mitochondria | 1.14.13.- | LOC110329381 or LOC110337006 or Coq6 | 11012668
HMR_7996 | H+ + NADPH + O2 + vitamin D2 -> 25-hydroxyvitamin D2 + H2O + NADP+ | mitochondria | 1.14.13.15 | LOC110322436 | -
HMR_7999 | 25-hydroxyvitamin D2 + H+ + NADPH + O2 -> 24R,25-dihyoxyvitamin D2 + H2O + NADP+ | mitochondria | 1.14.13.126 | LOC110318266 | -
HMR_8003 | 24R,25-dihyoxyvitamin D2 + H+ + NADPH + O2 -> 1-alpha,24R,25-trihydroxyvitamin D2 + H2O + NADP+ | mitochondria | - | - | -
HMR_8004 | 25-hydroxyvitamin D2 + H+ + NADPH + O2 -> 1-alpha,25-dihydroxyvitamin D2 + H2O + NADP+ | mitochondria | - | Gc and Cubn and Lrp2 and LOC110327080 | -
HMR_8005 | 1-alpha,25-dihydroxyvitamin D2 + H+ + NADPH + O2 -> 1-alpha,24R,25-trihydroxyvitamin D2 + H2O + NADP+ | mitochondria | - | - | -
HMR_8012 | lumisterol 3 <-> previtamin D3 | cytosol | - | - | -
HMR_8011 | previtamin D3 <-> provitamin D3 | cytosol | - | - | -
HMR 2114 | provitamin D3 -> vitamin D3 | cytosol | - | - | -
HMR_2115 | H+ + NADPH + O2 + vitamin D3 -> calcidiol + H2O + NADP+ | cytosol | 1.14.13.159 | LOC110332047 | 15465040, 7937829
HMR_2118 | calcidiol + H+ + NADPH + O2 -> calcitriol + H2O + NADP+ | cytosol | 1.14.13.13 | Gc and Cubn and Lrp2 and LOC110327080 | 11856765, 12855575
HMR_2129 | calcidiol + H+ + NADPH + O2 -> 23s,25-dihydroxyvitamin D3 + H2O + NADP+ | cytosol | 1.14.13.- | LOC110329381 or LOC110337006 or Coq6 | 11012668
HMR_2131 | 23s,25-dihydroxyvitamin D3 + H+ + NADH + O2 -> 23S,25,26-trihydroxyvitamin D3 + H2O + NAD+ | cytosol | 1.14.13.- | LOC110329381 or LOC110337006 or Coq6 | 11012668
HMR_2133 | 23S,25,26-trihydroxyvitamin D3 + O2 -> 25-hydroxyvitamin D3-26,23-lactol + H2O2 | cytosol | 1.14.13.- | LOC110329381 or LOC110337006 or Coq6 | 11012668
HMR_2135 | 25-hydroxyvitamin D3-26,23-lactol + O2 -> 25-hydroxyvitamin D3-26,23-lactone + H2O2 | cytosol | 1.14.13.- | LOC110329381 or LOC110337006 or Coq6 | 11012668
HMR_2137 | calcidiol + H+ + NADPH + O2 -> (24R)-24,25-dihydroxycalciol + H2O + NADP+ | cytosol | 1.14.13.126 | LOC110318266 | 12466393, 12485911
HMR_2139 | (24R)-24,25-dihydroxycalciol + H+ + NADH + O2 -> calcitetrol + H2O + NAD+ | cytosol | 1.14.13.126 | LOC110318266 | -
HMR_2142 | calcitetrol + H+ + NADPH + O2 -> 24-oxo-1alpha,25-dihydroxyvitamin D3 + 2 H2O + NADP+ | cytosol | 1.14.13.- | LOC110329381 or LOC110337006 or Coq6 | -
HMR_2144 | 24-oxo-1alpha,25-dihydroxyvitamin D3 + H+ + NADPH + O2 -> 24-oxo-1alpha,23,25-trihydroxyvitamin D3 + H2O + NADP+ | cytosol | 1.14.13.- | LOC110329381 or LOC110337006 or Coq6 | 11012668
HMR_8014 | previtamin D3 <-> vitamin D3 | cytosol | - | - | -
HMR_8013 | previtamin D3 <-> tachysterol 3 | cytosol | - | - | -
RE3144 | NADPH + O2 + 24,25,26,27-Tetranor-23-Oxo-Hydroxyvitamin D3 -> calcitroic acid + H2O + NADP+ | cytosol | 2.3.1.16 | - | 11012668
RE3144 | NADPH + O2 + 24,25,26,27-Tetranor-23-Oxo-Hydroxyvitamin D3 -> calcitroic acid + H2O + NADP+ | mitochondria | - | LOC110318266 | 11012668

Genes: LOC110332047, LOC110329381, LOC110322436, Gc, Cubn, Lrp2, LOC110327080, LOC110337006, Coq6, LOC110318266

Subsystem: Vitamin D metabolism